Menaquinone biosynthesis in Geococcyx californianus

Class: Quinol/quinone metabolism. Proteins placed by automatic annotation (unreviewed entries).

Member: 4-hydroxybenzoate polyprenyltransferase (EC 2.5.1.39). Genes: Ubiad1 (GEOCAL_R04569, A0A7K4JH86)
  menadiol + (2E,6E,10E)-geranylgeranyl diphosphate = menaquinol-4 + diphosphate [RHEA:74083]
  all-trans-decaprenyl diphosphate + 4-hydroxybenzoate = 4-hydroxy-3-(all-trans-decaprenyl)benzoate + diphosphate [RHEA:44564]
